Organism: Oryza brachyantha
Source: PlantRegMap
Method: promoter motif matches that lie in conserved elements or pass the FunTFBS conservation filter

Targets with a functional binding site (FunTFBS) (224):
EPlOBRG00000002099, OB08G30810, OB05G22260, EPlOBRG00000001748, OB06G31300, OB06G30570, OB04G22900, OB01G19120, OB08G28070, OB06G33450, EPlOBRG00000001158, OB01G53890, OB04G20430, OB0128G10020, OB01G53240, EPlOBRG00000002036, OB09G17120, B12, OB11G12480, OB08G27330, OB10G24690, OB01G12050, OB11G14230, OB12G25270, OB05G13390,
OB10G16940, OB07G10580, OB03G16290, OB04G37070, OB08G16040, OB08G11210, OB02G36850, OB06G13030, OB01G10340, OB08G23920, OB01G35800, OB04G27840, OB08G30160, OB11G16010, OB03G33800, OB09G17380, OB08G25390, OB01G31900, OB01G35460, OB03G42190, EPlOBRG00000002101, OB06G16100, OB02G14750, OB11G20140, OB08G27810,
OB10G15370, OB03G13460, OB05G26640, OB05G20100, OB01G37450, OB03G37760, OB09G12360, EPlOBRG00000000451, OB01G10120, OB10G18190, OB05G11970, OB02G22410, OB09G23820, OB01G32970, OB04G32850, OB03G15590, OB10G10650, EPlOBRG00000000008, OB07G21590, OB03G25090, OB05G20510, OB12G27050, OB03G22770, OB02G15390, OB12G10160,
OB09G10730, OB06G33460, OB05G12840, OB03G40850, OB09G27230, OB04G28770, OB12G11580, OB02G16890, OB09G22550, EPlOBRG00000000007, EPlOBRG00000001175, OB03G48510, OB11G16380, OB07G29900, OB06G17180, OB09G24770, OB03G17770, OB10G25660, OB03G32410, OB08G17020, OB10G26580, OB04G35660, OB10G15010, OB03G42470, OB08G17320,
EPlOBRG00000001771, OB11G23710, OB10G17950, OB02G39150, OB09G17420, OB09G11040, OB03G35230, OB09G14820, OB07G22450, OB01G13240, OB04G22630, OB07G17970, OB08G28840, OB04G33580, OB02G40490, OB05G28070, OB08G24010, OB09G16200, OB02G36860, OB03G48050, OB02G22890, OB08G28510, OB08G19590, OB04G29240, OB04G36490,
OB09G12310, OB03G41800, OB04G37300, OB02G44690, OB11G19610, OB03G20040, OB08G15920, OB07G25470, EPlOBRG00000001770, OB06G35150, OB02G35190, OB04G34900, OB09G25840, OB04G22910, OB12G10740, OB06G12410, OB03G14600, OB06G32850, OB01G29950, OB08G19880, OB03G34100, OB0041G10100, OB01G15890, OB01G10750, OB01G19910,
OB03G31930, OB11G23530, OB02G22900, OB01G43790, OB01G46330, OB03G44650, OB06G31630, OB01G25280, OB06G25460, OB03G20340, OB04G24810, OB11G18100, OB09G25870, OB11G18910, OB02G18030, OB03G38480, OB08G18850, OB01G30270, OB10G18380, EPlOBRG00000001140, OB10G22010, OB01G12720, OB01G46780, OB01G41110, OB11G10600,
OB01G10130, OB03G32430, OB12G22450, OB08G19740, OB01G52750, OB03G45950, OB05G16030, OB02G12190, OB10G15670, OB05G12110, OB02G40290, OB01G49570, OB03G48610, OB11G22610, OB10G19970, OB05G24330, OB09G27240, OB01G39900, OB09G10580, OB07G11290, OB02G43290, OB02G37690, OB03G39020, OB03G21240, OB06G35140,
OB01G15990, OB09G18810, OB11G21450, OB12G14170, OB02G29830, OB06G33890, OB03G39740, OB10G17690, OB04G20440, OB01G30580, OB05G24040, OB05G16720, OB12G23240, OB03G38630, OB08G23910, OB09G10910, EPlOBRG00000001268, OB10G15920, OB04G33570, OB11G24970, OB09G27220, OB12G21910, OB05G32710, OB12G24870

Targets with a motif in a conserved element (916):
EPlOBRG00000000058, EPlOBRG00000000064, EPlOBRG00000000071, EPlOBRG00000000078, EPlOBRG00000000087, EPlOBRG00000000094, EPlOBRG00000000096, EPlOBRG00000000151, EPlOBRG00000000233, EPlOBRG00000000369, EPlOBRG00000000421, EPlOBRG00000000540, EPlOBRG00000000634, EPlOBRG00000000884, EPlOBRG00000000941, EPlOBRG00000001093, EPlOBRG00000001127, EPlOBRG00000001128, EPlOBRG00000001130, EPlOBRG00000001132, EPlOBRG00000001133, EPlOBRG00000001134, EPlOBRG00000001136, EPlOBRG00000001137, EPlOBRG00000001142,
EPlOBRG00000001147, EPlOBRG00000001149, EPlOBRG00000001150, EPlOBRG00000001152, EPlOBRG00000001153, EPlOBRG00000001154, EPlOBRG00000001162, EPlOBRG00000001167, EPlOBRG00000001171, EPlOBRG00000001346, EPlOBRG00000001398, EPlOBRG00000001420, EPlOBRG00000001436, EPlOBRG00000001543, EPlOBRG00000001568, EPlOBRG00000001590, EPlOBRG00000001601, EPlOBRG00000001623, EPlOBRG00000001706, EPlOBRG00000001745, EPlOBRG00000001753, EPlOBRG00000001755, EPlOBRG00000001768, EPlOBRG00000002044, EPlOBRG00000002103,
OB0037G10230, OB0040G10020, OB0044G10120, OB0047G10060, OB0102G10030, OB01G10690, OB01G11220, OB01G11660, OB01G12080, OB01G12150, OB01G12850, OB01G13100, OB01G13580, OB01G13590, OB01G14500, OB01G14680, OB01G14800, OB01G14910, OB01G15780, OB01G15790, OB01G16800, OB01G17610, OB01G18080, OB01G18980, OB01G19030,
OB01G19380, OB01G19450, OB01G19820, OB01G20070, OB01G21170, OB01G21230, OB01G21310, OB01G21740, OB01G21780, OB01G21880, OB01G22180, OB01G22390, OB01G22470, OB01G23670, OB01G23830, OB01G24360, OB01G25340, OB01G25780, OB01G27140, OB01G27280, OB01G28790, OB01G29100, OB01G30880, OB01G31060, OB01G31560,
OB01G31840, OB01G32140, OB01G32220, OB01G32570, OB01G32630, OB01G32750, OB01G32940, OB01G33060, OB01G33120, OB01G33690, OB01G34070, OB01G34400, OB01G34630, OB01G34650, OB01G34880, OB01G35000, OB01G35100, OB01G35220, OB01G35250, OB01G35270, OB01G35520, OB01G35620, OB01G35640, OB01G35670, OB01G36090,
OB01G36260, OB01G36270, OB01G37070, OB01G37410, OB01G37430, OB01G37930, OB01G38860, OB01G39550, OB01G39630, OB01G39640, OB01G39800, OB01G39870, OB01G40750, OB01G41220, OB01G41660, OB01G42000, OB01G42230, OB01G42380, OB01G42460, OB01G42550, OB01G42700, OB01G43160, OB01G43690, OB01G44620, OB01G44670,
OB01G44810, OB01G44820, OB01G44890, OB01G44910, OB01G44970, OB01G45020, OB01G45350, OB01G46370, OB01G46480, OB01G46550, OB01G46950, OB01G47120, OB01G47300, OB01G47690, OB01G48090, OB01G48170, OB01G48530, OB01G48550, OB01G49060, OB01G49520, OB01G49530, OB01G49670, OB01G49910, OB01G50120, OB01G50130,
OB01G50590, OB01G51380, OB01G51450, OB01G51550, OB01G52220, OB01G52970, OB01G52980, OB01G53680, OB01G53820, OB01G54610, OB01G55050, OB02G10770, OB02G11060, OB02G11160, OB02G12000, OB02G12010, OB02G12290, OB02G12360, OB02G13170, OB02G13810, OB02G14650, OB02G14670, OB02G14830, OB02G15170, OB02G15270,
OB02G15530, OB02G15980, OB02G16070, OB02G16090, OB02G16130, OB02G16630, OB02G16680, OB02G17110, OB02G17230, OB02G17250, OB02G17390, OB02G19030, OB02G19780, OB02G19940, OB02G20150, OB02G20230, OB02G20760, OB02G22460, OB02G23440, OB02G23630, OB02G23850, OB02G23860, OB02G24100, OB02G25550, OB02G26180,
OB02G26570, OB02G27370, OB02G27780, OB02G27790, OB02G27830, OB02G28390, OB02G28680, OB02G29000, OB02G29810, OB02G29860, OB02G29890, OB02G30050, OB02G30140, OB02G31020, OB02G31870, OB02G32190, OB02G33470, OB02G33900, OB02G33960, OB02G34160, OB02G34590, OB02G34790, OB02G34990, OB02G35110, OB02G35340,
OB02G35380, OB02G35450, OB02G35470, OB02G35850, OB02G36030, OB02G36100, OB02G36190, OB02G36380, OB02G36410, OB02G36470, OB02G36640, OB02G36720, OB02G36800, OB02G36950, OB02G37010, OB02G37100, OB02G37120, OB02G37590, OB02G38210, OB02G38240, OB02G38310, OB02G38330, OB02G38410, OB02G38450, OB02G39100,
OB02G39110, OB02G39120, OB02G39280, OB02G39360, OB02G39410, OB02G39430, OB02G39450, OB02G40080, OB02G41100, OB02G41360, OB02G41470, OB02G41560, OB02G42310, OB02G42400, OB02G42410, OB02G43190, OB02G43200, OB02G43490, OB02G43860, OB02G44220, OB02G44250, OB02G44290, OB02G44360, OB02G44740, OB02G45090,
OB02G45150, OB03G10100, OB03G10210, OB03G10410, OB03G10620, OB03G11530, OB03G11680, OB03G11760, OB03G12320, OB03G12520, OB03G12790, OB03G12810, OB03G13070, OB03G13980, OB03G14520, OB03G14530, OB03G14540, OB03G14890, OB03G15000, OB03G15450, OB03G15730, OB03G15950, OB03G16340, OB03G16740, OB03G17110,
OB03G17230, OB03G17280, OB03G17290, OB03G17680, OB03G17890, OB03G18000, OB03G18430, OB03G18700, OB03G18870, OB03G19180, OB03G19350, OB03G19520, OB03G19650, OB03G20160, OB03G20170, OB03G20190, OB03G20810, OB03G20960, OB03G20970, OB03G21140, OB03G21470, OB03G21700, OB03G21820, OB03G22010, OB03G22320,
OB03G22400, OB03G22440, OB03G22670, OB03G23560, OB03G23570, OB03G23700, OB03G23720, OB03G23790, OB03G23840, OB03G23850, OB03G23940, OB03G24360, OB03G24380, OB03G24400, OB03G24680, OB03G25320, OB03G25570, OB03G25660, OB03G25690, OB03G26190, OB03G26570, OB03G27160, OB03G27230, OB03G27390, OB03G27510,
OB03G28200, OB03G29310, OB03G29550, OB03G29910, OB03G30570, OB03G30690, OB03G31410, OB03G31580, OB03G33250, OB03G33260, OB03G33360, OB03G33450, OB03G33760, OB03G33900, OB03G34560, OB03G34710, OB03G35440, OB03G35470, OB03G35830, OB03G36580, OB03G36690, OB03G36740, OB03G38030, OB03G38280, OB03G38530,
OB03G38750, OB03G39040, OB03G39180, OB03G39280, OB03G39590, OB03G39670, OB03G39720, OB03G39750, OB03G40160, OB03G40180, OB03G40370, OB03G40930, OB03G41180, OB03G41260, OB03G41350, OB03G41420, OB03G41500, OB03G41570, OB03G41580, OB03G42160, OB03G42230, OB03G42280, OB03G42360, OB03G42810, OB03G43170,
OB03G43180, OB03G43580, OB03G45360, OB03G45660, OB03G45870, OB03G46530, OB03G48330, OB03G48410, OB03G48670, OB04G10060, OB04G10630, OB04G11140, OB04G11210, OB04G13090, OB04G13270, OB04G13670, OB04G15080, OB04G16450, OB04G17710, OB04G17770, OB04G17930, OB04G18550, OB04G18830, OB04G19340, OB04G20730,
OB04G20760, OB04G20920, OB04G21610, OB04G22590, OB04G23420, OB04G23490, OB04G23880, OB04G23950, OB04G24100, OB04G24300, OB04G25160, OB04G25380, OB04G25710, OB04G26100, OB04G26600, OB04G26670, OB04G26810, OB04G27190, OB04G27420, OB04G27770, OB04G28080, OB04G28110, OB04G28210, OB04G28930, OB04G29560,
OB04G29740, OB04G30440, OB04G30500, OB04G30530, OB04G31020, OB04G31790, OB04G31980, OB04G31990, OB04G32120, OB04G32440, OB04G32900, OB04G32930, OB04G33120, OB04G33130, OB04G33270, OB04G33870, OB04G34130, OB04G34690, OB04G34990, OB04G35100, OB04G35230, OB04G36060, OB04G36140, OB04G36330, OB04G37060,
OB04G37100, OB04G37290, OB04G37640, OB05G10020, OB05G10460, OB05G10510, OB05G10550, OB05G10620, OB05G10900, OB05G11000, OB05G11120, OB05G12470, OB05G12630, OB05G12820, OB05G12960, OB05G13550, OB05G13560, OB05G14140, OB05G14280, OB05G14350, OB05G14750, OB05G15360, OB05G16460, OB05G17540, OB05G18020,
OB05G18040, OB05G18160, OB05G18300, OB05G18330, OB05G18540, OB05G19190, OB05G19200, OB05G19540, OB05G20250, OB05G21280, OB05G22330, OB05G22400, OB05G23640, OB05G24310, OB05G24320, OB05G24550, OB05G24670, OB05G25060, OB05G25480, OB05G25960, OB05G26160, OB05G26520, OB05G26540, OB05G26810, OB05G26860,
OB05G27010, OB05G27310, OB05G28020, OB05G29770, OB05G29920, OB05G29980, OB05G30050, OB05G30380, OB05G30400, OB05G30710, OB05G30840, OB05G31800, OB05G32890, OB05G33070, OB05G33250, OB05G33260, OB05G33280, OB05G33290, OB05G33410, OB05G33520, OB05G33550, OB05G34480, OB05G35300, OB05G35450, OB06G10300,
OB06G10320, OB06G10470, OB06G11450, OB06G11510, OB06G11970, OB06G12210, OB06G12610, OB06G13020, OB06G13040, OB06G13280, OB06G14070, OB06G14180, OB06G14750, OB06G15540, OB06G16110, OB06G16660, OB06G16920, OB06G17380, OB06G17820, OB06G17950, OB06G18080, OB06G18180, OB06G18970, OB06G19510, OB06G19760,
OB06G20120, OB06G20480, OB06G20760, OB06G20900, OB06G23140, OB06G23400, OB06G23620, OB06G23940, OB06G24210, OB06G24690, OB06G24910, OB06G24970, OB06G25310, OB06G25330, OB06G25710, OB06G26080, OB06G26190, OB06G26290, OB06G26630, OB06G26670, OB06G26920, OB06G28090, OB06G28370, OB06G28740, OB06G29700,
OB06G30220, OB06G30260, OB06G31060, OB06G31230, OB06G31370, OB06G31610, OB06G32090, OB06G32530, OB06G32580, OB06G32880, OB06G32940, OB06G33200, OB06G34830, OB06G34880, OB06G35160, OB06G35180, OB06G35280, OB06G35340, OB06G35590, OB06G35810, OB06G35870, OB06G35980, OB07G10630, OB07G11200, OB07G11280,
OB07G11390, OB07G12170, OB07G12810, OB07G13680, OB07G13720, OB07G14190, OB07G14280, OB07G14530, OB07G14580, OB07G14590, OB07G15230, OB07G15370, OB07G15490, OB07G15530, OB07G15720, OB07G15730, OB07G17710, OB07G17750, OB07G18190, OB07G18880, OB07G19270, OB07G19460, OB07G20060, OB07G20300, OB07G21000,
OB07G21110, OB07G21460, OB07G22700, OB07G23830, OB07G24080, OB07G24110, OB07G24300, OB07G24550, OB07G24880, OB07G24910, OB07G25010, OB07G25340, OB07G25560, OB07G25650, OB07G26030, OB07G26150, OB07G26320, OB07G26330, OB07G26420, OB07G26660, OB07G27340, OB07G27500, OB07G27770, OB07G27860, OB07G28480,
OB07G28560, OB07G28720, OB07G30970, OB07G32300, OB07G33000, OB08G10790, OB08G11060, OB08G11070, OB08G11150, OB08G11290, OB08G13560, OB08G13640, OB08G13710, OB08G14010, OB08G15120, OB08G17030, OB08G17120, OB08G17800, OB08G17890, OB08G18870, OB08G19140, OB08G19250, OB08G19810, OB08G20930, OB08G20990,
OB08G21350, OB08G21630, OB08G21880, OB08G22590, OB08G22830, OB08G23110, OB08G23170, OB08G23440, OB08G23490, OB08G23740, OB08G23770, OB08G23900, OB08G23970, OB08G23980, OB08G24020, OB08G24120, OB08G24460, OB08G24670, OB08G24710, OB08G24850, OB08G24900, OB08G25280, OB08G25340, OB08G26150, OB08G26160,
OB08G26680, OB08G27190, OB08G27280, OB08G27490, OB08G27910, OB08G28210, OB08G28330, OB08G28370, OB08G28670, OB08G29190, OB08G30270, OB08G30480, OB08G30540, OB08G30760, OB08G30870, OB09G10280, OB09G10320, OB09G12320, OB09G12780, OB09G13340, OB09G13700, OB09G14220, OB09G14250, OB09G14260, OB09G14340,
OB09G15260, OB09G15770, OB09G15930, OB09G16260, OB09G16420, OB09G16690, OB09G17160, OB09G17370, OB09G17900, OB09G17990, OB09G18060, OB09G18260, OB09G18270, OB09G18720, OB09G18760, OB09G19090, OB09G19540, OB09G19780, OB09G19830, OB09G20040, OB09G20190, OB09G20300, OB09G20350, OB09G21120, OB09G21230,
OB09G21790, OB09G22260, OB09G22540, OB09G22950, OB09G23000, OB09G23100, OB09G23130, OB09G23170, OB09G23300, OB09G23740, OB09G24010, OB09G24040, OB09G24920, OB09G25250, OB09G25590, OB09G25760, OB09G26080, OB09G26100, OB09G26230, OB09G27070, OB09G27280, OB10G10270, OB10G10670, OB10G12350, OB10G14390,
OB10G15300, OB10G16230, OB10G17260, OB10G18270, OB10G18370, OB10G18560, OB10G18980, OB10G19030, OB10G19520, OB10G19540, OB10G19690, OB10G19860, OB10G21030, OB10G22910, OB10G23980, OB10G24260, OB10G24340, OB10G24790, OB10G25000, OB10G25210, OB10G25330, OB10G25680, OB10G25820, OB10G25960, OB10G25970,
OB10G26200, OB10G26340, OB10G26470, OB10G26500, OB10G26720, OB10G27030, OB11G10420, OB11G10720, OB11G11260, OB11G11290, OB11G12690, OB11G13590, OB11G13680, OB11G14530, OB11G14580, OB11G14920, OB11G15020, OB11G16300, OB11G17120, OB11G17190, OB11G17540, OB11G20700, OB11G22480, OB11G22870, OB11G23700,
OB11G23810, OB11G24640, OB11G25100, OB11G25150, OB11G25200, OB11G25590, OB11G26510, OB11G26780, OB11G28210, OB12G10460, OB12G11120, OB12G11520, OB12G13190, OB12G13290, OB12G13660, OB12G13750, OB12G14100, OB12G15540, OB12G16160, OB12G16920, OB12G17310, OB12G18930, OB12G19870, OB12G20680, OB12G21430,
OB12G22280, OB12G22570, OB12G22610, OB12G22940, OB12G23080, OB12G23430, OB12G23550, OB12G23920, OB12G23930, OB12G24680, OB12G25130, OB12G25490, OB12G25790, OB12G25830, OB12G25970, OB12G26050

Regulon: OB10G10530 targets
